Methylamine degradation in Roseinatronobacter monicus

Class: One-carbon metabolism. Proteins placed by automatic annotation (unreviewed entries).

Other members. Genes: BD293_0576 (A0A543KA85)
